L-kynurenine degradation in Sphingobacterium humi

Class: Amino-acid degradation. Proteins placed by automatic annotation (unreviewed entries).

Sub-pathway: L-alanine and anthranilate from L-kynurenine
Step 1 of 1: kynureninase (EC 3.7.1.3). Genes: kynU (GQF63_00035, A0A6N8KWU1)
  L-kynurenine + H2O = anthranilate + L-alanine + H(+) [RHEA:16813]
  3-hydroxy-L-kynurenine + H2O = 3-hydroxyanthranilate + L-alanine + H(+) [RHEA:25143]
